Organism: Calypte anna. Proteins placed by automatic annotation (unreviewed entries).

Other members. Genes: N300_03386 (A0A091HSB9), N300_07189 (A0A091I9M0)

Pathway: protein neddylation (protein modification) in Calypte anna.
